Organism: Fragaria vesca
Source: MapMan bin assignment (PLAZA 5.0)

Genes assigned to this bin (1):
- FvH4_5g20670

MapMan bin: Phytohormone action > abscisic acid > biosynthesis > neoxanthin synthase (ABA4)
Identifier: 11.1.1.2
Parent bin: Phytohormone action > abscisic acid > biosynthesis
